Bacterial secretion system - Thauera aromatica
KEGG pathway tak03070
Organism: Thauera aromatica (Prokaryotes > Bacteria > Betaproteobacteria > Thauera)
Genes are placed on KEGG's reference pathway by orthology. The organism may not use every step.
Only part of this genome's gene assignments is listed here.
Class: Environmental Information Processing > Membrane transport

Gram-negative bacteria secrete a wide range of proteins whose functions include biogenesis of organelles, such as pilli and flagella, nutrient acquisition, virulence, and efflux of drugs and other toxins. Six distinct secretion systems have been shown to mediate protein export through the inner and outer membranes of Gram-negative bacteria. These pathways are highly conserved throughout the Gram-negative bacterial species. In Gram-positive bacteria, secreted proteins are commonly translocated across the single membrane by the Sec pathway or the two-arginine (Tat) pathway.

Genes
Tharo_0970: preprotein translocase subunit YajC [K03210]
